A KEGG organism pathway
Organism: Macaca mulatta (rhesus monkey) (Eukaryotes > Animals > Mammals > Primates)
Genes are placed on KEGG's reference pathway by orthology. The organism may not use every step.

Genes
* DNTT (704482): DNA nucleotidylexotransferase [K00977; EC 2.7.7.31]
* CD38 (714399): ADP-ribosyl cyclase/cyclic ADP-ribose hydrolase 1 [K01242; EC 3.2.2.6, 2.4.99.20]
* MME (707667): neprilysin [K01389; EC 3.4.24.11]
* TNF (715467): tumor necrosis factor [K03156]
* CD55 (714370): complement decay-accelerating factor isoform X2 [K04006]
* CD59 (693402): CD59 glycoprotein precursor [K04008]
* CR1 (718120): complement receptor type 1 [K04011]
* CR2 (714202): complement receptor type 2 isoform X1 [K04012]
* IL1A (700193): interleukin-1 alpha precursor [K04383]
* IL1R1 (711726): interleukin-1 receptor type 1 [K04386]
* IL1R2 (711638): interleukin-1 receptor type 2 precursor [K04387]
* CD14 (697482): monocyte differentiation antigen CD14 precursor [K04391]
* IL1B (704701): interleukin-1 beta precursor [K04519]
* IL3 (706946): interleukin-3 precursor [K04736]
* IL3RA (106995138): interleukin-3 receptor subunit alpha isoform X1 [K04737]
* 114675718: interleukin-3 receptor subunit alpha-like [K04737]
* IL6R (716690): interleukin-6 receptor subunit alpha isoform X2 [K05055]
* IL11RA (700201): interleukin-11 receptor subunit alpha isoform X3 [K05056]
* CSF3R (713485): granulocyte colony-stimulating factor receptor isoform X1 [K05061]
* IL5RA (704649): interleukin-5 receptor subunit alpha [K05067]
* IL2RA (574300): interleukin-2 receptor subunit alpha precursor [K05068]
* IL4R (705404): interleukin-4 receptor subunit alpha isoform X2 [K05071]
* IL7R (699869): interleukin-7 receptor subunit alpha [K05072]
* IL9R (704266): interleukin-9 receptor [K05073]
* EPOR (714546): erythropoietin receptor [K05079]
* CSF1R (711512): macrophage colony-stimulating factor 1 receptor [K05090; EC 2.7.10.1]
* KIT (696759): mast/stem cell growth factor receptor Kit precursor [K05091; EC 2.7.10.1]
* 114669851: receptor-type tyrosine-protein kinase FLT3 [K05092; EC 2.7.10.1]
* FLT3 (721712): LOW QUALITY PROTEIN: receptor-type tyrosine-protein kinase FLT3 [K05092; EC 2.7.10.1]
* IL6 (705819): interleukin-6 precursor [K05405]
* IL11 (722817): interleukin-11 [K05417]
* CSF3 (698961): granulocyte colony-stimulating factor [K05423]
* CSF2 (574371): granulocyte-macrophage colony-stimulating factor precursor [K05427]
* IL5 (710622): interleukin-5 precursor [K05428]
* IL4 (574281): interleukin-4 precursor [K05430]
* IL7 (574168): interleukin-7 precursor [K05431]
* EPO (719294): erythropoietin precursor [K05437]
* CSF1 (702532): macrophage colony-stimulating factor 1 isoform X1 [K05453]
* FLT3LG (719239): fms-related tyrosine kinase 3 ligand isoform X2 [K05454]
* KITLG (574254): kit ligand isoform X1 [K05461]
* CD44 (717204): CD44 antigen isoform X1 [K06256]
* CD36 (574296): platelet glycoprotein 4 [K06259]
* GP5 (707776): platelet glycoprotein V [K06260]
* GP1BA (721584): platelet glycoprotein Ib alpha chain [K06261]
* GP1BB (712129): platelet glycoprotein Ib beta chain [K06262]
* GP9 (704202): platelet glycoprotein IX precursor [K06263]
* CD1D (613268): antigen-presenting glycoprotein CD1d precursor [K06448]
* CD1A (698438): T-cell surface glycoprotein CD1a precursor [K06448]
* 709286: T-cell surface glycoprotein CD1 [K06448]
* CD1C (717148): T-cell surface glycoprotein CD1c precursor [K06448]
* CD1B (718955): T-cell surface glycoprotein CD1b precursor [K06448]
* CD1E (718968): T-cell surface glycoprotein CD1e, membrane-associated precursor [K06448]
* CD2 (677855): T-cell surface antigen CD2 precursor [K06449]
* CD3D (699582): T-cell surface glycoprotein CD3 delta chain isoform X1 [K06450]
* CD3E (699467): T-cell surface glycoprotein CD3 epsilon chain isoform X1 [K06451]
* CD3G (705270): T-cell surface glycoprotein CD3 gamma chain precursor [K06452]
* CD4 (713807): T-cell surface glycoprotein CD4 precursor [K06454]
* 114675520: T-cell surface glycoprotein CD5 [K06455]
* CD5 (695249): T-cell surface glycoprotein CD5 [K06455]
* CD7 (719501): T-cell surface glycoprotein CD7 [K06457]
* CD8A (698329): T-cell surface glycoprotein CD8 alpha chain [K06458]
* CD8B (699409): T-cell surface glycoprotein CD8 beta chain isoform X1 [K06459]
* CD9 (712262): CD9 antigen [K06460]
* ITGAM (714832): integrin alpha-M isoform X3 [K06461]
* CD19 (705211): B-lymphocyte antigen CD19 isoform X3 [K06465]
* MS4A1 (696843): B-lymphocyte antigen CD20 isoform X1 [K06466]
* CD22 (106994739): B-cell receptor CD22 isoform X1 [K06467]
* 114675574: LOW QUALITY PROTEIN: B-cell receptor CD22-like [K06467]
* FCER2 (708980): low affinity immunoglobulin epsilon Fc receptor isoform X1 [K06468]
* 114672614: CD24 antigen [K06469]
* CD33 (719855): myeloid cell surface antigen CD33 isoform X2 [K06473]
* CD34 (713858): CD34 antigen [K06474]
* CD37 (718718): leukocyte antigen CD37 isoform X1 [K06475]
* ITGA2B (714955): integrin alpha-IIb isoform X2 [K06476]
* ITGA1 (703456): integrin alpha-1 [K06480]
* ITGA2 (703572): integrin alpha-2 precursor [K06481]
* ITGA3 (700962): integrin alpha-3 isoform X1 [K06482]
* ITGA4 (704745): integrin alpha-4 [K06483]
* ITGA5 (574315): integrin alpha-5 [K06484]
* ITGA6 (697643): integrin alpha-6 precursor [K06485]
* ITGB3 (717379): integrin beta-3 [K06493]
* FCGR1A (714664): high affinity immunoglobulin gamma Fc receptor I precursor [K06498]
* TFRC (711568): transferrin receptor protein 1 [K06503]
* GYPA (574101): glycophorin-A isoform X1 [K06575]
* MAMU-DRA (100187587): mamu class II histocompatibility antigen, DR alpha chain precursor [K06752]
* MAMU-DRB5 (100428228): LOW QUALITY PROTEIN: MHC class II antigen, Mamu-DRB5 [K06752]
* 100428435: HLA class II histocompatibility antigen, DRB1-3 chain [K06752]
* MAMU-DMB (100429857): major histocompatibility complex, class II, DM beta precursor [K06752]
* 106997902: DLA class II histocompatibility antigen, DR-1 beta chain-like isoform X1 [K06752]
* 114669810: HLA class II histocompatibility antigen, DP alpha 1 chain [K06752]
* 114675357: HLA class II histocompatibility antigen, DP beta 1 chain-like [K06752]
* MAMU-DRB1 (692100): major histocompatibility complex, class II, DR beta 1 precursor [K06752]
* MAMU-DQB1 (716823): major histocompatibility complex, class II, DQ beta 1 precursor [K06752]
* MAMU-DOB (717702): major histocompatibility complex, class II, DO beta precursor [K06752]
* MAMU-DMA (717870): major histocompatibility complex, class II, DM alpha precursor [K06752]
* MAMU-DOA (717947): major histocompatibility complex, class II, DO alpha precursor [K06752]
* MAMU-DPB (717969): major histocompatibility complex, class II, DP beta [K06752]
* MAMU-DPA (717992): major histocompatibility complex, class II, DP alpha [K06752]
* MAMU-DQA1 (720582): major histocompatibility complex, class II, DQ alpha 1 precursor [K06752]
* THPO (100428640): LOW QUALITY PROTEIN: thrombopoietin [K06854]
* 106996003: immunoglobulin heavy chain [K06856]
* 106999628: immunoglobulin heavy chain [K06856]
* 114675805: immunoglobulin heavy chain [K06856]
* 114679736: immunoglobulin heavy chain [K06856]
* 714419: immunoglobulin heavy chain [K06856]
* 720452: immunoglobulin heavy chain [K06856]
* 720904: immunoglobulin heavy chain [K06856]
* 720935: immunoglobulin heavy chain [K06856]
* 720985: immunoglobulin heavy chain [K06856]
* 721002: immunoglobulin heavy chain [K06856]
* 721083: immunoglobulin heavy chain [K06856]
* 722278: immunoglobulin heavy chain [K06856]
* ANPEP (701117): aminopeptidase N [K11140; EC 3.4.11.2]

The pathway described above: Hematopoietic cell lineage - Macaca mulatta (rhesus monkey)
KEGG pathway mcc04640
Class: Organismal Systems > Immune system

Blood-cell development progresses from a hematopoietic stem cell (HSC), which can undergo either self-renewal or differentiation into a multilineage committed progenitor cell: a common lymphoid progenitor (CLP) or a common myeloid progenitor (CMP). A CLP gives rise to the lymphoid lineage of white blood cells or leukocytes-the natural killer (NK) cells and the T and B lymphocytes. A CMP gives rise to the myeloid lineage, which comprises the rest of the leukocytes, the erythrocytes (red blood cells), and the megakaryocytes that produce platelets important in blood clotting. Cells undergoing these differentiation process express a stage- and lineage-specific set of surface markers. Therefore cellular stages are identified by the specific expression patterns of these genes.
